AGORA2 Bacteroides uniformis str 3978 T3 i: Glycolysis/gluconeogenesis
Organism: Bacteroides uniformis str 3978 T3 i
22 reactions and 32 genes.

1. Acetyl Coenzyme A Synthetase, EC 6.2.1.1
   Acetate + ATP + CoA -> Acetyl-CoA + AMP + Diphosphate  (cytosol)

2. Enolase, EC 4.2.1.11
   D-Glycerate 2-phosphate <-> H2O + Phosphoenolpyruvate  (cytosol)
   Genes: M093_RS12725 or M093_RS10015

3. Pyruvate Kinase, EC 2.7.1.40
   ADP + H+ + Phosphoenolpyruvate -> ATP + Pyruvate  (cytosol)
   Genes: M093_RS01160

4. Pyruvate,phosphate dikinase., EC 2.7.9.1
   ATP + phosphate + Pyruvate -> AMP + H+ + Phosphoenolpyruvate + Diphosphate  (cytosol)
   Genes: M093_RS05840

5. phosphoenolpyruvate synthase, EC 2.7.9.2
   ATP + H2O + Pyruvate -> AMP + 2 H+ + Phosphoenolpyruvate + phosphate  (cytosol)
   Genes: M093_RS11665

6. aldose 1-epimerase (glucose), reversible, EC 5.1.3.3
   beta D-glucose <-> D-glucose  (cytosol)
   Genes: M093_RS04070 or M093_RS04050 or M093_RS02660 or M093_RS06655 or M093_RS01010

7. Hexokinase (D-Glucose:ATP), EC 2.7.1.1, 2.7.1.2
   ATP + D-glucose -> ADP + D-Glucose 6-phosphate + H+  (cytosol)
   Genes: M093_RS17330 or M093_RS14260 or M093_RS00970 or M093_RS15980 or M093_RS01475

8. alpha-D-Glucose 6-phosphate ketol-isomerase, EC 5.3.1.9
   D-Glucose 6-phosphate <-> beta-D-glucose 6-phosphate  (cytosol)
   Genes: M093_RS15970 or M093_RS12060

9. beta-D-Glucose 6-phosphate ketol-isomerase, EC 5.3.1.9
   beta-D-glucose 6-phosphate <-> D-Fructose 6-phosphate  (cytosol)
   Genes: M093_RS15970 or M093_RS12060

10. Phosphofructokinase, EC 2.7.1.11
   ATP + D-Fructose 6-phosphate -> ADP + D-Fructose 1,6-bisphosphate + H+  (cytosol)
   Genes: M093_RS11915 or M093_RS03055 or M093_RS20765

11. Fructose-Bisphosphate Aldolase, EC 4.1.2.13
   D-Fructose 1,6-bisphosphate <-> Dihydroxyacetone phosphate + Glyceraldehyde 3-phosphate  (cytosol)
   Genes: M093_RS12660

12. Triose-Phosphate Isomerase, EC 5.3.1.1
   Dihydroxyacetone phosphate <-> Glyceraldehyde 3-phosphate  (cytosol)
   Genes: M093_RS16655

13. Glyceraldehyde-3-Phosphate Dehydrogenase, EC 1.2.1.12, 1.2.1.59
   Glyceraldehyde 3-phosphate + NAD+ + phosphate <-> 3-Phospho-D-glyceroyl phosphate + H+ + NADH  (cytosol)
   Genes: M093_RS15610

14. Phosphoglycerate Kinase, EC 2.7.2.3
   3-Phospho-D-glycerate + ATP <-> 3-Phospho-D-glyceroyl phosphate + ADP  (cytosol)
   Genes: M093_RS13390

15. Fructose-Bisphosphatase, EC 3.1.3.11
   D-Fructose 1,6-bisphosphate + H2O -> D-Fructose 6-phosphate + phosphate  (cytosol)
   Genes: M093_RS05090

16. Glucose-6-Phosphate Isomerase, EC 5.3.1.9
   D-Glucose 6-phosphate <-> D-Fructose 6-phosphate  (cytosol)
   Genes: M093_RS15970 or M093_RS12060

17. phosphoglucomutase, EC 5.4.2.2
   beta D-Glucose 1-phosphate <-> beta-D-glucose 6-phosphate  (cytosol)
   Genes: M093_RS12065

18. Phosphoglucomutase, EC 5.4.2.2, 5.4.2.5, 5.4.2.8
   D-Glucose 1-phosphate <-> D-Glucose 6-phosphate  (cytosol)
   Genes: M093_RS09435

19. ATPD-glucose 6-phosphotransferase, EC 2.7.1.1
   ATP + beta D-glucose -> ADP + beta-D-glucose 6-phosphate + H+  (cytosol)
   Genes: M093_RS00970 or M093_RS01475 or M093_RS15980 or M093_RS17330 or M093_RS14260

20. pyruvate dehydrogenase (dihydrolipoamide dehydrogenase), EC 1.8.1.4
   dihydrolipoamide + NAD+ -> H+ + lipoamide + NADH  (cytosol)
   Genes: M093_RS02125 or (M093_RS06375 or M093_RS11770)

21. Phosphofructokinase, EC 2.7.1.11
   ATP + D-Tagatose 6-phosphate -> ADP + H+ + D-Tagatose 1,6-biphosphate  (cytosol)
   Genes: M093_RS20765 or M093_RS03055 or M093_RS11915

22. Phosphoglycerate Mutase, EC 5.4.2.1, 5.4.2.11, 5.4.2.12
   D-Glycerate 2-phosphate <-> 3-Phospho-D-glycerate  (cytosol)
   Genes: M093_RS08630 or M093_RS00560

Genes: M093_RS12725, M093_RS10015, M093_RS12660, M093_RS05090, M093_RS15970, M093_RS12060, M093_RS04070, M093_RS04050, M093_RS02660, M093_RS06655, M093_RS01010, M093_RS15610, M093_RS17330, M093_RS14260, M093_RS00970, M093_RS15980, M093_RS01475, M093_RS02125, M093_RS06375, M093_RS11770, M093_RS11915, M093_RS03055, M093_RS20765, M093_RS13390, M093_RS08630, M093_RS00560, M093_RS09435, M093_RS12065, M093_RS05840, M093_RS11665, M093_RS01160, M093_RS16655